Tetrahydrofolate biosynthesis in Fregetta grallaria

Class: Cofactor biosynthesis. Proteins placed by automatic annotation (unreviewed entries).

Sub-pathway: 5,6,7,8-tetrahydrofolate from 7,8-dihydrofolate
Step 1 of 1: dihydrofolate reductase (EC 1.5.1.3). Genes: Dhfr (FREGRA_R04289, A0A7L3ZF24)
  (6S)-5,6,7,8-tetrahydrofolate + NADP(+) = 7,8-dihydrofolate + NADPH + H(+) [RHEA:15009]
